Glycerolipid metabolism - Leishmania enriettii
KEGG pathway lenr00561
Organism: Leishmania enriettii (Eukaryotes > Protists > Euglenozoa > Kinetoplasts)
Projected from a reference pathway through KEGG orthologs, so not all of it need apply to this organism.
Class: Metabolism > Lipid metabolism

Triacylglycerol biosynthesis (module M00089, partly present)
1) sn-Glycerol 3-phosphate => 1-Acyl-sn-glycerol 3-phosphate. sn-Glycerol 3-phosphate + Acyl-CoA <=> 1-Acyl-sn-glycerol 3-phosphate + CoA (R00851, EC 2.3.1.15). Catalysed by glycerol-3-phosphate O-acyltransferase / dihydroxyacetone phosphate acyltransferase: CUR178_08345 (94175483).
2) 1-Acyl-sn-glycerol 3-phosphate => Phosphatidate. Reaction R02241. No gene is listed for this step.
3) Phosphatidate => 1,2-Diacyl-sn-glycerol. Phosphatidate + H2O <=> 1,2-Diacyl-sn-glycerol + Orthophosphate (R02239, EC 3.1.3.4). Catalysed by phosphatidate phosphatase LPIN: CUR178_07525 (94174676).
4) 1,2-Diacyl-sn-glycerol => Triacylglycerol. Reaction R02251. No gene is listed for this step.

Further reactions
* 1-Acylglycerol => Glycerol. 1-Acylglycerol + H2O <=> Glycerol + Fatty acid (R01351, EC 3.1.1.23). Catalysed by acylglycerol lipase: CUR178_02672 (94169937).
* Glycerol => sn-Glycerol 3-phosphate. ATP + Glycerol <=> ADP + sn-Glycerol 3-phosphate (R00847, EC 2.7.1.30). Catalysed by glycerol kinase: CUR178_01076 (94168362).
* 1-Acylglycerol => 1,2-Diacyl-sn-glycerol. Acyl-CoA + 1-Acylglycerol <=> CoA + 1,2-Diacyl-sn-glycerol (R03755, EC 2.3.1.22). Catalysed by 2-acylglycerol O-acyltransferase 2: CUR178_05274 (94172477).
* 1,2-Diacyl-sn-glycerol => Phosphatidate. ATP + 1,2-Diacyl-sn-glycerol <=> ADP + Phosphatidate (R02240, EC 2.7.1.107). Catalysed by diacylglycerol kinase (ATP): CUR178_01323 (94168605).
* 1,2-Diacyl-sn-glycerol => Triacylglycerol. Phospholipid + 1,2-Diacyl-sn-glycerol <=> Lysophospholipid + Triacylglycerol (R05333, EC 2.3.1.158). Catalysed by phospholipid:diacylglycerol acyltransferase: CUR178_07237 (94174396).
* 1-Acylglycerol => 1,2-Diacyl-sn-glycerol. 2,3-Dehydroacyl-CoA + 1-Acylglycerol <=> CoA + 1,2-Diacyl-sn-glycerol (R03756, EC 2.3.1.22). Catalysed by 2-acylglycerol O-acyltransferase 2: CUR178_05274.
* D-Glyceraldehyde <=> D-Glycerate. D-Glyceraldehyde + NAD+ + H2O <=> D-Glycerate + NADH + H+ (R01752, EC 1.2.1.3). Catalysed by aldehyde dehydrogenase (NAD+): CUR178_05217 (94172421).
